A KEGG organism pathway
Organism: Macrococcoides bohemicum (Prokaryotes > Bacteria > Bacilli > Macrococcoides)
Derived from the reference map by orthology, which does not show that the pathway is active here.

Interactions and regulation (reference wiring, genes placed by orthology):
* Key: -> activation, -| inhibition, => induced expression, =| repressed expression, --- binding, -+- dissociation, ..> indirect effect, -/- lost interaction, ... state change.
* beta-Lactam antibiotics -| HT586_05150 [pbpA]; HT586_08890 [pbp1b]; HT586_07745 [pbp3]; HT586_00800 [abcA]
* beta-Lactam antibiotics -> HT586_00695 [oppA] group (HT586_00695 [oppA], HT586_04390 [oppA], HT586_04415 [oppA], HT586_09180 [oppA], HT586_04395 [oppB], HT586_04400 [oppC], HT586_04405 [oppD], HT586_04410 [oppF]) (indirect effect)
* beta-Lactam antibiotics -> mecR1m
* HT586_00695 [oppA] group -> HT586_08270 [nagZ] (indirect effect)
* mecR1m -| mecIm
* mecIm =| mecD

Genes:
* HT586_08270: glycoside hydrolase family 3 protein [K01207; EC 3.2.1.52]
* HT586_00695: peptide ABC transporter substrate-binding protein [K15580]
* HT586_04390: peptide ABC transporter substrate-binding protein [K15580]
* HT586_04415: peptide ABC transporter substrate-binding protein [K15580]
* HT586_09180: peptide ABC transporter substrate-binding protein [K15580]
* HT586_04395: ABC transporter permease [K15581]
* HT586_04400: ABC transporter permease [K15582]
* HT586_04405: ABC transporter ATP-binding protein [K15583]
* HT586_04410: ABC transporter ATP-binding protein [K10823]
* mecR1m (HT586_00315): methicillin resistance sensor/transducer protein MecR1m [K02547]
* mecIm (HT586_00320): BlaI/MecI/CopY family transcriptional regulator MecIm [K02546]
* mecD (HT586_00310): PBP2a family beta-lactam-resistant peptidoglycan transpeptidase MecD [K02545; EC 3.4.16.4]
* HT586_00800: ABC transporter ATP-binding protein [K18104; EC 7.6.2.2]
* HT586_05150: penicillin-binding protein [K12552; EC 3.4.-.-]
* HT586_07745: penicillin-binding protein 2 [K12553; EC 3.4.-.-]
* HT586_08890: penicillin-binding protein [K03693]

The pathway described above: beta-Lactam resistance - Macrococcoides bohemicum
KEGG pathway mboe01501
Class: Human Diseases > Drug resistance: antimicrobial

The beta-lactam antibiotics are the most widely used group of antibiotics, which exert their effect by interfering with the structural crosslinking of peptidoglycans in bacterial cell walls. Over the past decades, a rapid increase in the number of beta-lactam-resistant clinical isolates is observed. Bacterial resistance to beta-lactam antibiotics can be achieved by any of the following strategies: producing inactivating enzymes called beta-lactamases, altering the beta-lactam targets of penicillin-binding proteins (PBPs), reducing transport of beta-lactams into the periplasmic space via changes in porins, and using the mechanisms for exclusion of beta-lactams by way of efflux pumps. Resistance may result from intrinsic properties of organisms, through gene mutations, and through plasmid- and transposon-specified genes.

Modules complete in this genome:
* Methicillin resistance (M00625)
